Protein modification > glycosylation > N-linked glycosylation > complex N-glycan maturation > class-I alpha-mannosidase I
Citrus clementina, MapMan bin assignment (PLAZA 5.0)

Identifier: 18.1.1.6.3
Parent bin: Protein modification > glycosylation > N-linked glycosylation > complex N-glycan maturation

Genes assigned to this bin (1):
- LOC18037421 (mannosyl-oligosaccharide 1,2-alpha-mannosidase MNS1)
